Transport in Paenibacillus sanguinis 2301083 DSM 16941
Subsystem of EMBL GEMs Paenibacillus sanguinis 2301083 DSM 16941, a genome-scale metabolic model of Paenibacillus sanguinis 2301083 DSM 16941. It holds 96 reactions and 124 genes.
The model file names no subsystems; reactions are grouped by the subsystem or pathway that their identifiers have in BiGG, VMH, KEGG or MetaCyc, so a group may be only a fragment of its pathway.

reaction | equation | compartment | EC | gene rule | PMID
2HXMPt6: 2  hydroxymethyl phenol transport inout via proton symport | H+ [extracellular space] + 2 Hydroxymethyl phenol [extracellular space] <-> H+ [cytosol] + 2 Hydroxymethyl phenol [cytosol] | several | - | - | -
2PGLYCt6: 2 Phosphoglycolate transport inout via proton symport | H+ [extracellular space] + 2-Phosphoglycolate [extracellular space] <-> 2-Phosphoglycolate [cytosol] + H+ [cytosol] | several | - | - | -
3AMPt6: 3  AMP transport inout via proton symport | 3'-AMP [extracellular space] + H+ [extracellular space] <-> H+ [cytosol] + 3'-AMP [cytosol] | several | - | - | -
3CMPt6: 3  CMP transport in via proton symport | 3'-cmp [extracellular space] + H+ [extracellular space] <-> H+ [cytosol] + 3'-cmp [cytosol] | several | - | - | -
3GMPt6: Guanosine 3  phsophate transport inout via proton symport | 3'-GMP [extracellular space] + H+ [extracellular space] <-> H+ [cytosol] + 3'-GMP [cytosol] | several | - | - | -
3UMPt6: 3  UMP transport in via proton symport | 3'-UMP [extracellular space] + H+ [extracellular space] <-> H+ [cytosol] + 3'-UMP [cytosol] | several | - | - | -
ABTt_1: L arabinitol transport via passive diffusion | L Arabinitol [extracellular space] <-> L Arabinitol [cytosol] | several | - | - | -
ACGApts: N-Acetyl-D-glucosamine transport via PEP:Pyr PTS | Phosphoenolpyruvate [cytosol] + N-Acetyl-D-glucosamine [extracellular space] -> N-Acetyl-D-glucosamine 6-phosphate [cytosol] + Pyruvate [cytosol] | several | - | WP_018752467.1 and WP_018753146.1 and WP_018753147.1 | -
ADNt2: Adenosine transport in via proton symport | Adenosine [extracellular space] + H+ [extracellular space] -> Adenosine [cytosol] + H+ [cytosol] | several | - | WP_018752779.1 | -
ARBabc: L-arabinose transport via ABC system | ATP [cytosol] + H2O [cytosol] + L-Arabinose [extracellular space] -> ADP [cytosol] + L-Arabinose [cytosol] + H+ [cytosol] + Phosphate [cytosol] | several | 3.6.3.17 | WP_018750532.1 and WP_018750533.1 and WP_018750534.1 | -
ARBt2r: L-arabinose transport via proton symport | L-Arabinose [extracellular space] + H+ [extracellular space] <-> L-Arabinose [cytosol] + H+ [cytosol] | several | - | WP_018751943.1 | -
ARBTpts: Arbutin transport via PEPPyr PTS | Phosphoenolpyruvate [cytosol] + Arbutin [extracellular space] -> Arbutin 6-phosphate [cytosol] + Pyruvate [cytosol] | several | - | WP_018750235.1 and WP_018753146.1 and WP_018753147.1 | -
BALAt2r: Beta Alanine transport in via proton symport | Beta-Alanine [extracellular space] + H+ [extracellular space] -> Beta-Alanine [cytosol] + H+ [cytosol] | several | - | WP_018750975.1 | -
CA2abc1: Calcium efflux  via ABC system | ATP [cytosol] + Calcium [cytosol] + H2O [cytosol] -> ADP [cytosol] + H+ [cytosol] + Phosphate [cytosol] + Calcium [extracellular space] | several | 3.6.3, 3.6.3.8 | WP_018751586.1 | -
CD2abc1: Cadmium transport out via ABC system | ATP [cytosol] + Cadmium [cytosol] + H2O [cytosol] -> ADP [cytosol] + H+ [cytosol] + Phosphate [cytosol] + Cadmium [extracellular space] | several | 3.6.3.46 | WP_018752103.1 or WP_018753903.1 | -
CHLabc: Choline transport via ABC system | ATP [cytosol] + H2O [cytosol] + Choline [extracellular space] -> ADP [cytosol] + Choline [cytosol] + H+ [cytosol] + Phosphate [cytosol] | several | - | (WP_018750674.1 and WP_018752044.1) or (WP_018750672.1 and WP_018750673.1 and WP_018750674.1 and WP_018750675.1) | -
CHOLSabc_1: Choline sulfate transport in via ABC system | ATP [cytosol] + H2O [cytosol] + Choline sulfate [extracellular space] -> ADP [cytosol] + H+ [cytosol] + Phosphate [cytosol] + Choline sulfate [cytosol] | several | - | WP_018750672.1 and WP_018750673.1 and WP_018750674.1 and WP_018750675.1 | -
CRO4t3: Chromate transport out via proton antiport | H+ [extracellular space] + Chromate [cytosol] -> H+ [cytosol] + Chromate [extracellular space] | several | - | WP_018750639.1 | -
CSNt2: Cytosine transport in via proton symport | Cytosine [extracellular space] + H+ [extracellular space] -> Cytosine [cytosol] + H+ [cytosol] | several | - | WP_018752779.1 | -
Cut1: Copper export via ATPase | ATP [cytosol] + Cu2+ [cytosol] + H2O [cytosol] -> ADP [cytosol] + H+ [cytosol] + Phosphate [cytosol] + Cu2+ [extracellular space] | several | 3.6.3.4 | WP_018749923.1 | -
DACTt3: Diacetyl transport out via proton antiport | H+ [extracellular space] + Diacetyl [cytosol] -> H+ [cytosol] + Diacetyl [extracellular space] | several | - | - | -
DALAt2r: D-alanine transport via proton symport | D-Alanine [extracellular space] + H+ [extracellular space] <-> D-Alanine [cytosol] + H+ [cytosol] | several | - | WP_018750344.1 or WP_018750975.1 | -
DDCAt2pp: Dodecanoate transport via proton symport | Dodecanoate (n-C12:0) [periplasm] + H+ [periplasm] -> Dodecanoate (n-C12:0) [cytosol] + H+ [cytosol] | several | - | - | -
DEXTRINt2: Dextrin transport in via proton symport | H+ [extracellular space] + Dextrin [extracellular space] -> H+ [cytosol] + Dextrin [cytosol] | several | - | - | -
DIPEPabc15: Dipeptide transport via ABC system  cgly | ATP [cytosol] + H2O [cytosol] + Cys-Gly [extracellular space] -> ADP [cytosol] + Cys-Gly [cytosol] + H+ [cytosol] + Phosphate [cytosol] | several | - | WP_018750516.1 and WP_018753266.1 and WP_018753267.1 and WP_018753269.1 | -
DSERt2: D-serine transport via proton symport | H+ [extracellular space] + D-Serine [extracellular space] <-> H+ [cytosol] + D-Serine [cytosol] | several | - | WP_018750344.1 or WP_018750975.1 | -
FE2abc: Iron (II) transport via ABC system | ATP [cytosol] + H2O [cytosol] + Fe2+ [extracellular space] -> ADP [cytosol] + Fe2+ [cytosol] + H+ [cytosol] + Phosphate [cytosol] | several | - | WP_018750768.1 or WP_018753054.1 or (WP_018753054.1 and WP_018753055.1) or (WP_018750279.1 and WP_018750280.1 and WP_018750281.1) | -
FEDCabc: Iron  III  dicitrate transport via ABC system | ATP [cytosol] + H2O [cytosol] + 2 Citrate [extracellular space] + Fe3+ [extracellular space] -> ADP [cytosol] + 2 Citrate [cytosol] + Fe3+ [cytosol] + H+ [cytosol] + Phosphate [cytosol] | several | - | WP_018750882.1 and WP_018752553.1 and WP_018752554.1 | -
FORt2: Formate transport in via proton symport | Formate [extracellular space] + H+ [extracellular space] -> Formate [cytosol] + H+ [cytosol] | several | - | WP_018750068.1 | -
FRUpts: D-fructose transport via PEP:Pyr PTS | Phosphoenolpyruvate [cytosol] + D-Fructose [extracellular space] -> D-Fructose 1-phosphate [cytosol] + Pyruvate [cytosol] | several | - | WP_018752523.1 or (WP_018752523.1 and WP_018753146.1 and WP_018753147.1) | -
GALTpts: Galactitol transport via PEP:Pyr PTS | Phosphoenolpyruvate [cytosol] + Galactitol [extracellular space] -> Galactitol 1-phosphate [cytosol] + Pyruvate [cytosol] | several | - | - | -
GAMpts: D-glucosamine transport via PEP:Pyr PTS | Phosphoenolpyruvate [cytosol] + D-Glucosamine [extracellular space] -> D-Glucosamine 6-phosphate [cytosol] + Pyruvate [cytosol] | several | - | WP_018752467.1 and WP_018753146.1 and WP_018753147.1 | -
GLCabc: D-glucose transport via ABC system | ATP [cytosol] + H2O [cytosol] + D-Glucose [extracellular space] -> ADP [cytosol] + D-Glucose [cytosol] + H+ [cytosol] + Phosphate [cytosol] | several | 3.6.3.17 | WP_018750231.1 and WP_018751543.1 and WP_018753289.1 | -
GLCNt2ir: D gluconate transport via proton symport | H+ [extracellular space] + D Gluconate [extracellular space] -> H+ [cytosol] + D Gluconate [cytosol] | several | - | - | -
GLCpts: D-glucose transport via PEP:Pyr PTS | Phosphoenolpyruvate [cytosol] + D-Glucose [extracellular space] -> D-Glucose 6-phosphate [cytosol] + Pyruvate [cytosol] | several | - | (WP_018752467.1 and WP_026263484.1 and WP_040676326.1) or (WP_018753146.1 and WP_018753147.1 and WP_026263484.1) | -
GLNabc: L-glutamine transport via ABC system | ATP [cytosol] + H2O [cytosol] + L-Glutamine [extracellular space] -> ADP [cytosol] + L-Glutamine [cytosol] + H+ [cytosol] + Phosphate [cytosol] | several | 3.6.3.21 | WP_018753686.1 and WP_018753687.1 and WP_018753689.1 and WP_026263595.1 | -
GLUabc: L-glutamate transport via ABC system | ATP [cytosol] + H2O [cytosol] + L-Glutamate [extracellular space] -> ADP [cytosol] + L-Glutamate [cytosol] + H+ [cytosol] + Phosphate [cytosol] | several | 3.6.3.21 | WP_018752799.1 and WP_018752800.1 | -
GLUt2r: L glutamate transport via proton symport  reversible | L-Glutamate [extracellular space] + H+ [extracellular space] <-> L-Glutamate [cytosol] + H+ [cytosol] | several | - | WP_026263378.1 | -
GLUCAN2abc: Glucan transport via ATP transporter | ATP [cytosol] + H2O [cytosol] + Beta-1,3/1,4-glucan (Barley, n=6, Glc beta1->3,4 Glc) [extracellular space] -> ADP [cytosol] + H+ [cytosol] + Phosphate [cytosol] + Beta-1,3/1,4-glucan (Barley, n=6, Glc beta1->3,4 Glc) [cytosol] | several | - | - | -
GLUCANabc: Glucan transport via ATP transporter | ATP [cytosol] + H2O [cytosol] + Beta-1,3/1,4-glucan (Barley, n=4, Glc beta1->3,4 Glc) [extracellular space] -> ADP [cytosol] + H+ [cytosol] + Phosphate [cytosol] + Beta-1,3/1,4-glucan (Barley, n=4, Glc beta1->3,4 Glc) [cytosol] | several | - | - | -
GLUt4: Na+/glutamate symport | L-Glutamate [extracellular space] + Sodium [extracellular space] -> L-Glutamate [cytosol] + Sodium [cytosol] | several | - | WP_018749945.1 or WP_026263378.1 | -
GLYBabc: Glycine betaine transport via ABC system | ATP [cytosol] + H2O [cytosol] + Glycine betaine [extracellular space] -> ADP [cytosol] + Glycine betaine [cytosol] + H+ [cytosol] + Phosphate [cytosol] | several | - | (WP_018750674.1 and WP_018752044.1) or (WP_018750978.1 and WP_018750980.1 and WP_026263328.1) or (WP_018750672.1 and WP_018750673.1 and WP_018750674.1 and WP_018750675.1) | -
GLYBt2r: Glycine betaine transport via proton symport, reversible | Glycine betaine [extracellular space] + H+ [extracellular space] <-> Glycine betaine [cytosol] + H+ [cytosol] | several | - | - | -
GLYC3Pabc: Sn-Glycerol 3-phosphate transport via ABC system | ATP [cytosol] + H2O [cytosol] + Glycerol 3-phosphate [extracellular space] -> ADP [cytosol] + Glycerol 3-phosphate [cytosol] + H+ [cytosol] + Phosphate [cytosol] | several | 3.6.3.20 | (WP_018749941.1 and WP_018752568.1 and WP_018753674.1) or (WP_018750231.1 and WP_018753676.1 and WP_026263269.1 and WP_083930111.1) | -
HDCAt2pp: Hexadecanoate transport via proton symport | H+ [periplasm] + Hexadecanoate (n-C16:0) [periplasm] -> H+ [cytosol] + Hexadecanoate (n-C16:0) [cytosol] | several | - | WP_018751075.1 | -
HQNt6: Hydroquinone transport inout via proton symport | H+ [extracellular space] + Hydroquinone [extracellular space] <-> H+ [cytosol] + Hydroquinone [cytosol] | several | - | - | -
ID3ACALDt: Indoleacetaldehyde transport  extracellular | Indole 3 acetaldehyde [cytosol] <-> Indole 3 acetaldehyde [extracellular space] | several | - | - | -
INSt2: Inosine transport in via proton symport | H+ [extracellular space] + Inosine [extracellular space] -> H+ [cytosol] + Inosine [cytosol] | several | - | WP_018752779.1 | -
LCTSabc: Lactose transport via ABC system (import) | ATP [cytosol] + H2O [cytosol] + Lactose [extracellular space] -> ADP [cytosol] + H+ [cytosol] + Lactose [cytosol] + Phosphate [cytosol] | several | - | (WP_018749939.1 and WP_018750652.1 and WP_018753674.1) or (WP_018753470.1 and WP_018753471.1 and WP_018753472.1) | -
LMN2abc: Laminoribiose transport via ABC-transporter | ATP [cytosol] + H2O [cytosol] + Laminaribiose [extracellular space] -> ADP [cytosol] + H+ [cytosol] + Phosphate [cytosol] + Laminaribiose [cytosol] | several | - | - | -
MALTabc: Maltose transport via ABC system | ATP [cytosol] + H2O [cytosol] + Maltose [extracellular space] -> ADP [cytosol] + H+ [cytosol] + Maltose [cytosol] + Phosphate [cytosol] | several | 3.6.3.19 | (WP_018750231.1 and WP_018751543.1 and WP_018753289.1) or (WP_018750332.1 and WP_018751049.1 and WP_018751050.1) | -
MALTHPabc | ATP [cytosol] + H2O [cytosol] + Maltoheptaose [extracellular space] -> ADP [cytosol] + H+ [cytosol] + Maltoheptaose [cytosol] + Phosphate [cytosol] | several | - | WP_018750231.1 and WP_018751543.1 and WP_018753289.1 | -
MAN1Pt6: MAN1P transport inout via proton symport | H+ [extracellular space] + D-Mannose 1-phosphate [extracellular space] <-> H+ [cytosol] + D-Mannose 1-phosphate [cytosol] | several | - | - | -
MANTTRabc: Mannotetraose transport via ABC transporter | ATP [cytosol] + H2O [cytosol] + Mannotetraose [extracellular space] -> ADP [cytosol] + H+ [cytosol] + Phosphate [cytosol] + Mannotetraose [cytosol] | several | - | - | -
METabc: L-methionine transport via ABC system | ATP [cytosol] + H2O [cytosol] + L-Methionine [extracellular space] -> ADP [cytosol] + H+ [cytosol] + L-Methionine [cytosol] + Phosphate [cytosol] | several | - | (WP_018750566.1 and WP_018752010.1 and WP_018754089.1) or (WP_018752007.1 and WP_018754087.1 and WP_018754088.1) or (WP_018752061.1 and WP_018752062.1 and WP_026263434.1 and WP_083930127.1) | -
METSabc: L methionine S oxide transport via ABC system | ATP [cytosol] + H2O [cytosol] + L Methionine S oxide [extracellular space] -> ADP [cytosol] + H+ [cytosol] + Phosphate [cytosol] + L Methionine S oxide [cytosol] | several | - | (WP_018750566.1 and WP_018752010.1 and WP_018754089.1) or (WP_018752061.1 and WP_018752062.1 and WP_026263434.1 and WP_083930127.1) | -
MGt5: Magnesium transport in/out via permease (no H+) | Magnesium [extracellular space] -> Magnesium [cytosol] | several | - | WP_018753075.1 | -
MNabc: Manganese transport via ABC system | ATP [cytosol] + H2O [cytosol] + Mn2+ [extracellular space] -> ADP [cytosol] + H+ [cytosol] + Mn2+ [cytosol] + Phosphate [cytosol] | several | 3.6.3.35 | (WP_018751531.1 and WP_018751532.1) or (WP_018751936.1 and WP_018753813.1 and WP_018753814.1 and WP_018753815.1) | -
MNLpts: Mannitol transport via PEP:Pyr PTS | Phosphoenolpyruvate [cytosol] + D-Mannitol [extracellular space] -> D-Mannitol 1-phosphate [cytosol] + Pyruvate [cytosol] | several | - | WP_018753146.1 and WP_018753147.1 and WP_018753175.1 | -
MNt2: Manganese transport in via proton symport | H+ [extracellular space] + Mn2+ [extracellular space] -> H+ [cytosol] + Mn2+ [cytosol] | several | - | WP_018754048.1 | -
MSO3abc: Methanesulfonate transport via ABC system | ATP [cytosol] + H2O [cytosol] + Methanesulfonate [extracellular space] -> ADP [cytosol] + H+ [cytosol] + Methanesulfonate [cytosol] + Phosphate [cytosol] | several | - | WP_018750302.1 and WP_018752067.1 and WP_018752070.1 | -
NH4tpp_1: Ammonia ireversible transport (periplasm) | H+ [periplasm] + Ammonium [periplasm] -> H+ [cytosol] + Ammonium [cytosol] | several | - | WP_018750489.1 | -
NIabc: Nickel transport via ABC system | ATP [cytosol] + H2O [cytosol] + Nickel [extracellular space] -> ADP [cytosol] + H+ [cytosol] + Nickel [cytosol] + Phosphate [cytosol] | several | 3.6.3.24 | WP_018750771.1 and WP_018750772.1 and WP_018750773.1 and WP_018750775.1 and WP_083930086.1 | -
OAO5t3pp: O-antigen unit (O5) translocase | H+ [periplasm] + Undecaprenyl diphosphate galactose-rhamnose-mannose-abequose-acetyl [cytosol] -> H+ [cytosol] + Undecaprenyl diphosphate galactose-rhamnose-mannose-abequose-acetyl [periplasm] | several | - | - | -
OAO5t3ex: O-antigen unit (O5) translocase | Undecaprenyl diphosphate galactose-rhamnose-mannose-abequose-acetyl [periplasm] -> Undecaprenyl diphosphate galactose-rhamnose-mannose-abequose-acetyl [extracellular space] | several | - | - | -
OCDCEAt2pp: Octadecenoate transport via proton symport | H+ [periplasm] + Octadecenoate (n-C18:1) [periplasm] -> H+ [cytosol] + Octadecenoate (n-C18:1) [cytosol] | several | - | - | -
PHEt2r: L phenylalanine reversible transport via proton symport | H+ [extracellular space] + L-Phenylalanine [extracellular space] <-> H+ [cytosol] + L-Phenylalanine [cytosol] | several | - | WP_018750975.1 | -
PIabc: Phosphate transport via ABC system | ATP [cytosol] + H2O [cytosol] + Phosphate [extracellular space] -> ADP [cytosol] + H+ [cytosol] + 2 Phosphate [cytosol] | several | 3.6.3.27 | WP_018750427.1 or (WP_018750427.1 and WP_018750435.1 and WP_018750436.1 and WP_018750437.1 and WP_018750438.1) | -
PIt7: Phosphate transport in/out via three Na+ symporter | 3 Sodium [extracellular space] + Phosphate [extracellular space] -> 3 Sodium [cytosol] + Phosphate [cytosol] | several | - | WP_018752769.1 | -
PROabc: L-proline transport via ABC system | ATP [cytosol] + H2O [cytosol] + L-Proline [extracellular space] -> ADP [cytosol] + H+ [cytosol] + Phosphate [cytosol] + L-Proline [cytosol] | several | - | WP_018750674.1 and WP_018752044.1 | -
PTRCabc: Putrescine transport via ABC system | ATP [cytosol] + H2O [cytosol] + Putrescine [extracellular space] -> ADP [cytosol] + H+ [cytosol] + Phosphate [cytosol] + Putrescine [cytosol] | several | 3.6.3.31 | WP_018751848.1 and WP_018751849.1 and WP_018751850.1 and WP_018751851.1 | -
AGMPTRCtpp: Agmatine/putrescine antiporter (periplasm) | Putrescine [cytosol] + Agmatine [periplasm] <-> Agmatine [cytosol] + Putrescine [periplasm] | several | - | WP_018750975.1 | -
RAFFINt2: Raffinose transport in via proton symport | H+ [extracellular space] + Raffinose [extracellular space] -> H+ [cytosol] + Raffinose [cytosol] | several | - | - | -
RIBabc: D-ribose transport via ABC system | ATP [cytosol] + H2O [cytosol] + D-Ribose [extracellular space] -> ADP [cytosol] + H+ [cytosol] + Phosphate [cytosol] + D-Ribose [cytosol] | several | 3.6.3.17 | WP_018750231.1 and WP_018751543.1 and WP_018753289.1 | -
SALCpts: Salicin transport via PEP:Pyr PTS | Phosphoenolpyruvate [cytosol] + Salicin [extracellular space] -> Pyruvate [cytosol] + Salicin 6-phosphate [cytosol] | several | - | WP_018750235.1 and WP_018753146.1 and WP_018753147.1 | -
SERt2r: L serine reversible transport via proton symport | H+ [extracellular space] + L-Serine [extracellular space] <-> H+ [cytosol] + L-Serine [cytosol] | several | - | WP_018750344.1 or WP_018750975.1 | -
SO4t2: Sulfate transport in via proton symport | H+ [extracellular space] + Sulfate [extracellular space] -> H+ [cytosol] + Sulfate [cytosol] | several | - | WP_018753831.1 | -
SPMDabc: Spermidine transport via ABC system | ATP [cytosol] + H2O [cytosol] + Spermidine [extracellular space] -> ADP [cytosol] + H+ [cytosol] + Phosphate [cytosol] + Spermidine [cytosol] | several | 3.6.3.31 | WP_018751848.1 and WP_018751849.1 and WP_018751850.1 and WP_018751851.1 | -
St: Sulfur diffusion | Sulfur [extracellular space] <-> Sulfur [cytosol] | several | - | none (spontaneous) | -
SUCRabcpp_syn: Sucrose ABC transporter (periplasm) | ATP [cytosol] + H2O [cytosol] + Sucrose [periplasm] -> ADP [cytosol] + H+ [cytosol] + Phosphate [cytosol] + Sucrose [cytosol] | several | - | WP_018751082.1 and WP_018751083.1 and WP_018751084.1 and WP_018751886.1 | -
THMt6: Thymine transport inout via proton symport | H+ [extracellular space] + Thymine [extracellular space] <-> H+ [cytosol] + Thymine [cytosol] | several | - | - | -
TREabc: Trehalose  transport via ABC system | ATP [cytosol] + H2O [cytosol] + Trehalose [extracellular space] -> ADP [cytosol] + H+ [cytosol] + Phosphate [cytosol] + Trehalose [cytosol] | several | - | WP_018750231.1 and WP_018751543.1 and WP_018753289.1 | -
TTDCAt2pp: Tetradecanoate transport via proton symport | H+ [periplasm] + Tetradecanoate (n-C14:0) [periplasm] -> H+ [cytosol] + Tetradecanoate (n-C14:0) [cytosol] | several | - | - | -
TYRt2r: L tyrosine reversible transport via proton symport | H+ [extracellular space] + L-Tyrosine [extracellular space] <-> H+ [cytosol] + L-Tyrosine [cytosol] | several | - | WP_018750975.1 | -
URAt2: Uracil transport in via proton symport | H+ [extracellular space] + Uracil [extracellular space] -> H+ [cytosol] + Uracil [cytosol] | several | - | WP_018753197.1 | -
URATEt_1: Urate permease | H+ [extracellular space] + Urate [extracellular space] <-> H+ [cytosol] + Urate [cytosol] | several | - | WP_018749790.1 | -
XANt2: Xanthine transport in via proton symport | H+ [extracellular space] + Xanthine [extracellular space] -> H+ [cytosol] + Xanthine [cytosol] | several | - | WP_018749790.1 or WP_018751827.1 | -
XYL3abc: Xylotriose ABC transport | ATP [cytosol] + H2O [cytosol] + Xylotriose [extracellular space] -> ADP [cytosol] + H+ [cytosol] + Phosphate [cytosol] + Xylotriose [cytosol] | several | - | - | -
XYLabc: D-xylose transport via ABC system | ATP [cytosol] + H2O [cytosol] + D-Xylose [extracellular space] -> ADP [cytosol] + H+ [cytosol] + Phosphate [cytosol] + D-Xylose [cytosol] | several | - | (WP_018750231.1 and WP_018751543.1 and WP_018753289.1) or (WP_018751698.1 and WP_018751699.1 and WP_018751700.1) | -
XYLANabc: Oligo-xylan ABC transport | ATP [cytosol] + H2O [cytosol] + Xylan (4 backbone units, 1 glcur side chain) [extracellular space] -> ADP [cytosol] + H+ [cytosol] + Phosphate [cytosol] + Xylan (4 backbone units, 1 glcur side chain) [cytosol] | several | - | - | -
XYLBabc: Xylobiose ABC transport | ATP [cytosol] + H2O [cytosol] + Xylobiose [extracellular space] -> ADP [cytosol] + H+ [cytosol] + Phosphate [cytosol] + Xylobiose [cytosol] | several | - | - | -
ZNabc: Zinc transport via ABC system | ATP [cytosol] + H2O [cytosol] + Zinc [extracellular space] -> ADP [cytosol] + H+ [cytosol] + Phosphate [cytosol] + Zinc [cytosol] | several | 3.6.3.5 | (WP_018751531.1 and WP_018751532.1) or (WP_018751533.1 and WP_018752133.1 and WP_018752134.1) | -
COabc: Cobalt transport via ABC system | ATP [cytosol] + H2O [cytosol] + Co2+ [extracellular space] -> ADP [cytosol] + Co2+ [cytosol] + H+ [cytosol] + Phosphate [cytosol] | several | - | WP_018749808.1 and WP_018749809.1 and WP_018750635.1 | -
COBALTt5: Cobalt (Co+2) transport via diffusion (extracellular to cytoplasm) | Co2+ [cytosol] <-> Co2+ [extracellular space] | several | - | WP_018753075.1 | -
NO2t2r: Nitrite transport in via proton symport, reversible | H+ [extracellular space] + Nitrite [extracellular space] <-> H+ [cytosol] + Nitrite [cytosol] | several | - | WP_018751550.1 or WP_018751683.1 | -
NO2t3: Nitrite transport out via proton antiport | Nitrite [cytosol] + H+ [extracellular space] -> H+ [cytosol] + Nitrite [extracellular space] | several | - | WP_018751683.1 | -